# Teichoic acid biosynthesis - Streptomyces rochei
KEGG pathway srj00552
Organism: Streptomyces rochei (Prokaryotes > Bacteria > Actinomycetota > Streptomyces)
Genes are placed on KEGG's reference pathway by orthology. The organism may not use every step.
Class: Metabolism > Glycan biosynthesis and metabolism

Teichoic acids (TAs) are a class of cell surface glycopolymers found in the cell wall of Gram-positive bacteria. They are anionic polymers consisting of glycerol phosphate (GroP) or ribitol phosphate (RboP) repeat units linked by phosphodiester bonds. There are two types of teichoic acids: wall teichoic acid (WTA), which is attached to peptidoglycan by a disaccharide linkage unit, and lipoteichoic acid (LTA), which is attached to the plasma membrane by the Glc-DAG anchor. The repat units of both WTA and LTA may further be modified by glycosyl residues and/or D-alanine esters, generating structural variations.

Reactions:
- di-trans,poly-cis-Undecaprenyl diphosphate => di-trans,poly-cis-Undecaprenyl phosphate. di-trans,poly-cis-Undecaprenyl diphosphate + H2O <=> di-trans,poly-cis-Undecaprenyl phosphate + Orthophosphate (R05627, EC 3.6.1.27). Catalysed by undecaprenyl-diphosphatase: SRO_6562; undecaprenyl-diphosphatase: SRO_3927.
- UDP-N-acetyl-D-glucosamine + di-trans,poly-cis-Undecaprenyl phosphate => N-Acetyl-alpha-D-glucosaminyl-diphospho-ditrans,octacis-undecaprenol. UDP-N-acetyl-D-glucosamine + di-trans,poly-cis-Undecaprenyl phosphate <=> N-Acetyl-alpha-D-glucosaminyl-diphospho-ditrans,octacis-undecaprenol + UMP (R12859, EC 2.7.8.33). Catalysed by UDP-GlcNAc:undecaprenyl-phosphate/decaprenyl-phosphate GlcNAc-1-phosphate transferase: SRO_2472, SRO_3498.
- CDP-glycerol + 4-O-[(2R)-1-Glycerophospho]-N-acetyl-beta-D-mannosaminyl-(1->4)-N-acetyl-alpha-D-glucosaminyl-diphospho-ditrans,octacis-undecaprenol => PolyGroP-WTA. n CDP-glycerol + 4-O-[(2R)-1-Glycerophospho]-N-acetyl-beta-D-mannosaminyl-(1->4)-N-acetyl-alpha-D-glucosaminyl-diphospho-ditrans,octacis-undecaprenol <=> n CMP + PolyGroP-WTA (R12861, EC 2.7.8.12). Catalysed by CDP-glycerol glycerophosphotransferase: SRO_4496, SRO_4869.
